One subsystem of AGORA2 Klebsiella oxytoca ERR2221335, a genome-scale metabolic model of Klebsiella oxytoca ERR2221335, version 2.01: 16 reactions and 19 genes.
Reactions are grouped by the subsystem they have in other AGORA2 strains.

1. D-Fructose 1-Phosphate D-Glyceraldehyde-3-Phosphate-Lyase, EC 4.1.2.13
   D-Fructose 1-phosphate <=> Dihydroxyacetone phosphate + D-Glyceraldehyde  (cytoplasm)
   Genes: ERR2221335.contigs.RAST.CDS.3440

2. L-fuculose 1-phosphate aldolase, EC 4.1.2.17
   L-Fuculose 1-phosphate <=> Dihydroxyacetone phosphate + (S)-lactaldehyde  (cytoplasm)
   Genes: ERR2221335.contigs.RAST.CDS.3690

3. Rhamnulose-1-phosphate aldolase, EC 4.1.2.19
   L-Rhamnulose 1-phosphate <=> Dihydroxyacetone phosphate + (S)-lactaldehyde  (cytoplasm)
   Genes: ERR2221335.contigs.RAST.CDS.953

4. L-fucose isomerase, EC 5.3.1.25
   L-fucose <=> L-fuculose  (cytoplasm)
   Genes: ERR2221335.contigs.RAST.CDS.3687

5. L-fuculokinase, EC 2.7.1.51
   ATP + L-fuculose => ADP + L-Fuculose 1-phosphate + H+  (cytoplasm)
   Genes: ERR2221335.contigs.RAST.CDS.3686

6. Hexokinase (D-Mannose:ATP), EC 2.7.1.1, 2.7.1.7
   ATP + D-Mannose => ADP + H+ + D-Mannose 6-phosphate  (cytoplasm)

7. Mannose-6-Phosphate Isomerase, EC 5.3.1.8
   D-Mannose 6-phosphate <=> D-Fructose 6-phosphate  (cytoplasm)
   Genes: ERR2221335.contigs.RAST.CDS.5338

8. mannitol-1-phosphate 5-dehydrogenase, EC 1.1.1.17
   D-Mannitol 1-phosphate + NAD+ <=> D-Fructose 6-phosphate + H+ + NADH  (cytoplasm)
   Genes: ERR2221335.contigs.RAST.CDS.1239

9. sorbitol-6-phosphate dehydrogenase, EC 1.1.1.140
   NAD+ + D-Sorbitol 6-phosphate <=> D-Fructose 6-phosphate + H+ + NADH  (cytoplasm)
   Genes: ERR2221335.contigs.RAST.CDS.57 or ERR2221335.contigs.RAST.CDS.3084

10. Alpha-galactosidase (EC 3.2.1.22)
   H2O + mannotriose (beta-1,4) <=> D-Galactose + Melibiose  (cytoplasm)
   Genes: ERR2221335.contigs.RAST.CDS.924 or ERR2221335.contigs.RAST.CDS.734

11. L-rhamnose isomerase, EC 5.3.1.14
   L-Rhamnose <=> L-Rhamnulose  (cytoplasm)
   Genes: ERR2221335.contigs.RAST.CDS.954

12. rhamnulokinase, EC 2.7.1.5
   ATP + L-Rhamnulose => ADP + H+ + L-Rhamnulose 1-phosphate  (cytoplasm)
   Genes: ERR2221335.contigs.RAST.CDS.955

13. D-Sorbitol Dehydrogenase (D-Fructose Producing), EC 1.1.1.14, 1.1.1.15
   NAD+ + D-glucitol => D-Fructose + H+ + NADH  (cytoplasm)
   Genes: ERR2221335.contigs.RAST.CDS.1494

14. Hexokinase (D-Fructose:ATP), EC 2.7.1.1, 2.7.1.4
   ATP + D-Fructose => ADP + D-Fructose 6-phosphate + H+  (cytoplasm)
   Genes: ERR2221335.contigs.RAST.CDS.4344 or ERR2221335.contigs.RAST.CDS.5140 or ERR2221335.contigs.RAST.CDS.2610

15. xylose isomerase, EC 5.3.1.5
   D-glucose <=> D-Fructose  (cytoplasm)
   Genes: ERR2221335.contigs.RAST.CDS.1267

16. L-sorbose 1-phosphate reductase, EC 1.1.1.-
   NADPH + L-Sorbose 1-phosphate <=> NADP+ + D-Sorbitol 6-phosphate  (cytoplasm)
   Genes: ERR2221335.contigs.RAST.CDS.3089

Genes: ERR2221335.contigs.RAST.CDS.3440, ERR2221335.contigs.RAST.CDS.3687, ERR2221335.contigs.RAST.CDS.3686, ERR2221335.contigs.RAST.CDS.3690, ERR2221335.contigs.RAST.CDS.4344, ERR2221335.contigs.RAST.CDS.5140, ERR2221335.contigs.RAST.CDS.2610, ERR2221335.contigs.RAST.CDS.1239, ERR2221335.contigs.RAST.CDS.5338, ERR2221335.contigs.RAST.CDS.924, ERR2221335.contigs.RAST.CDS.734, ERR2221335.contigs.RAST.CDS.954, ERR2221335.contigs.RAST.CDS.955, ERR2221335.contigs.RAST.CDS.953, ERR2221335.contigs.RAST.CDS.1494, ERR2221335.contigs.RAST.CDS.57, ERR2221335.contigs.RAST.CDS.3084, ERR2221335.contigs.RAST.CDS.3089, ERR2221335.contigs.RAST.CDS.1267

Subsystem: Fructose and mannose metabolism